L-lysine biosynthesis via DAP pathway in Helicobacter heilmannii

Class: Amino-acid biosynthesis. Proteins placed by automatic annotation (unreviewed entries).

Sub-pathway: (S)-tetrahydrodipicolinate from L-aspartate
Step 1 of 4: aspartate kinase (EC 2.7.2.4). Genes: HHE01_06720 (A0A0K2Y6R7)
  L-aspartate + ATP = 4-phospho-L-aspartate + ADP [RHEA:23776]
Step 2 of 4: aspartate-semialdehyde dehydrogenase (EC 1.2.1.11). Genes: asd (HHE01_16980, A0A0K2XTX3)
  L-aspartate 4-semialdehyde + phosphate + NADP(+) = 4-phospho-L-aspartate + NADPH + H(+) [RHEA:24284]
Step 3 of 4: 4-hydroxy-tetrahydrodipicolinate synthase (EC 4.3.3.7). Genes: dapA (HHE01_05980, A0A0K2Y9G4)
  L-aspartate 4-semialdehyde + pyruvate = (2S,4S)-4-hydroxy-2,3,4,5-tetrahydrodipicolinate + H2O + H(+) [RHEA:34171]
Step 4 of 4: 4-hydroxy-tetrahydrodipicolinate reductase (EC 1.17.1.8). Genes: dapB (HHE01_07300, A0A0K2YB27)
  (S)-2,3,4,5-tetrahydrodipicolinate + NAD(+) + H2O = (2S,4S)-4-hydroxy-2,3,4,5-tetrahydrodipicolinate + NADH + H(+) [RHEA:35323]
  (S)-2,3,4,5-tetrahydrodipicolinate + NADP(+) + H2O = (2S,4S)-4-hydroxy-2,3,4,5-tetrahydrodipicolinate + NADPH + H(+) [RHEA:35331]

Sub-pathway: LL-2,6-diaminopimelate from (S)-tetrahydrodipicolinate (succinylase route)
Step 3 of 3: succinyl-diaminopimelate desuccinylase (EC 3.5.1.18). Genes: HHE01_09150 (A0A0K2Y8P8)
  N-succinyl-(2S,6S)-2,6-diaminopimelate + H2O = (2S,6S)-2,6-diaminopimelate + succinate [RHEA:22608]

Sub-pathway: DL-2,6-diaminopimelate from LL-2,6-diaminopimelate
Step 1 of 1: diaminopimelate epimerase (EC 5.1.1.7). Genes: dapF (HHE01_10870, A0A0K2Y526)
  (2S,6S)-2,6-diaminopimelate = meso-2,6-diaminopimelate [RHEA:15393]

Sub-pathway: L-lysine from DL-2,6-diaminopimelate
Step 1 of 1: diaminopimelate decarboxylase (EC 4.1.1.20). Genes: lysA (HHE01_10250, A0A0K2Y921)
  meso-2,6-diaminopimelate + H(+) = L-lysine + CO2 [RHEA:15101]

Not placed at a step:
Other members. Genes: HHE01_13060 (A0A0K2YBU6)
